EMBL GEMs Actinosynnema mirum DSM 43827: Alternate Carbon Metabolism
Organism: Actinosynnema mirum DSM 43827
97 reactions and 104 genes.
The model file names no subsystems; reactions are grouped by the subsystem or pathway that their identifiers have in BiGG, VMH, KEGG or MetaCyc, so a group may be only a fragment of its pathway.

- H2O + 2-Hydroxyhepta-2-4-dienedioate => 2,4-Dihydroxyhept-2-enedioate in the cytosol. 2hh24dd hydratase, encoded by WP_015800270.1.
- 2,4-Dihydroxyhept-2-enedioate => Pyruvate + Succinic semialdehyde in the cytosol. 2,4-dihydroxyhept-2-ene-1,7-dioic acid aldolase (EC 4.1.2.52), no gene assigned.
- Methylisocitrate <=> Pyruvate + Succinate in the cytosol. Methylisocitrate lyase (EC 4.1.3.30), encoded by WP_015802299.1 or WP_015804888.1.
- N-acetylmuramate 6-phosphate + H2O => N-Acetyl-D-glucosamine 6-phosphate + D-Lactate in the cytosol. N-acetylmuramate 6-phosphate hydrolase (EC 4.2.1.126), encoded by WP_012782900.1.
- N-Acetyl-D-glucosamine 6-phosphate + H2O => Acetate + D-Glucosamine 6-phosphate in the cytosol. N-acetylglucosamine-6-phosphate deacetylase (EC 3.5.1.25), encoded by WP_015805596.1.
- N-Acetyl-D-mannosamine 6-phosphate <=> N-Acetyl-D-glucosamine 6-phosphate in the cytosol. N-acetylmannosamine 6-phosphate epimerase (EC 5.1.3.9), no gene assigned.
- Adenosine + H2O => Adenine + D-Ribose in the cytosol. Adenosine hydrolase (EC 3.2.2.8), encoded by WP_015804754.1.
- ATP + D-Ribose => ADP + H+ + Alpha-D-Ribose 5-phosphate in the cytosol. Ribokinase (EC 2.7.1.15), encoded by WP_015805602.1 or WP_015805738.1 or WP_041837012.1.
- Methanol + NAD+ <=> Formaldehyde + H+ + NADH in the cytosol. Alcohol dehydrogenase (methanol) (EC 1.1.1.244), encoded by WP_015803151.1.
- H2O + NAD+ + Phenylacetaldehyde <=> 2 H+ + NADH + Phenylacetic acid in the cytosol. Aldehyde dehydrogenase (phenylacetaldehyde, NAD) (EC 1.2.1.5), encoded by WP_015800913.1 or WP_015801607.1.
- ATP + CoA + Phenylacetic acid => AMP + Phenylacetyl-CoA + Diphosphate in the cytosol. Phenylacetate-CoA ligase (EC 6.2.1.30), encoded by WP_084798801.1.
- H+ + NADPH + O2 + Phenylacetyl-CoA => H2O + NADP+ + Ring 1,2-epoxyphenylacetyl-CoA in the cytosol. Ring 1,2-phenylacetyl-CoA epoxidase (NADPH), encoded by WP_015805363.1 and WP_015805364.1 and WP_015805365.1 and WP_015805366.1 and WP_015805367.1.
- Ring 1,2-epoxyphenylacetyl-CoA <=> 2-oxepin-2(3H)-ylideneacetyl-CoA in the cytosol. Ring 1,2-epoxyphenylacetyl-CoA isomerase (oxepin-CoA forming), encoded by WP_012783410.1.
- 2-oxepin-2(3H)-ylideneacetyl-CoA + 2 H2O + NADP+ => 3-oxo-5,6-dehydrosuberyl-CoA + 2 H+ + NADPH in the cytosol. Oxepin-CoA hydrolase/ 3-oxo-5,6-dehydrosuberyl-CoA semialdehyde dehydrogenase (NADP+), encoded by WP_015804025.1.
- 3-oxo-5,6-dehydrosuberyl-CoA + CoA => 2,3-dehydroadipyl-CoA + Acetyl-CoA in the cytosol. 3-oxo-5,6-dehydrosuberyl-CoA thiolase (EC 2.3.1.223), encoded by WP_012782798.1 and WP_012783410.1.
- 2,3-dehydroadipyl-CoA + H2O <=> (3S)-3-Hydroxyadipyl-CoA in the cytosol. 2,3-dehydroadipyl-CoA hydratase (EC 4.2.1.17), encoded by WP_015800602.1 or WP_015804915.1 or WP_041837461.1.
- (3S)-3-Hydroxyadipyl-CoA + NAD+ <=> H+ + NADH + 3-Oxoadipyl-CoA in the cytosol. 3-hydroxyadipyl-CoA dehydrogenase (NAD+) (EC 1.1.1.35), no gene assigned.
- H2O + NADP+ + Propanal => 2 H+ + NADPH + Propionate (n-C3:0) in the cytosol. Aldehyde dehydrogenase (propanal, NADP), encoded by WP_012783707.1.
- ADP + Propanoyl phosphate <=> ATP + Propionate (n-C3:0) in the cytosol. Propionate kinase (EC 2.7.2.15), encoded by WP_012783001.1 or WP_015800756.1.
- Butanal + H2O + NAD+ => Butyrate (n-C4:0) + 2 H+ + NADH in the cytosol. Aldehyde dehydrogenase (butanal, NAD), encoded by WP_015801607.1.
- Allantoate + 2 H+ + 2 H2O => CO2 + 2 Ammonium + (-)-Ureidoglycolate in the cytosol. Allantoate amidohydrolase (EC 3.5.3.9), encoded by WP_015804952.1.
- N-Acetyl-D-mannosamine + ATP => N-Acetyl-D-mannosamine 6-phosphate + ADP + H+ in the cytosol. N-acetyl-D-mannosamine kinase (EC 2.7.1.60), no gene assigned.
- L-Arabinose <=> L-Ribulose in the cytosol. L-arabinose isomerase (EC 5.3.1.4), encoded by WP_015800700.1.
- ATP + L-Ribulose => ADP + H+ + L-Ribulose 5-phosphate in the cytosol. L-ribulokinase (L-ribulose) (EC 2.7.1.16), encoded by WP_015800698.1.
- L-Ribulose 5-phosphate <=> D-Xylulose 5-phosphate in the cytosol. L-ribulose-phosphate 4-epimerase (EC 5.1.3.4), encoded by WP_015800699.1.
- L-Arginine + H2O => L-Citrulline + Ammonium in the cytosol. Arginine deiminase (EC 3.5.3.6), encoded by WP_015801488.1 or WP_041837230.1.
- H2O + 6pgg c => D-Glucose 6-phosphate + D-Glucose in the cytosol. 6-phospho-beta-glucosidase, encoded by WP_041836629.1.
- D-Glucose 1-phosphate <=> D-Glucose 6-phosphate in the cytosol. Phosphoglucomutase (EC 5.4.2.5), encoded by WP_015805567.1 or WP_015805698.1.
- D-Glucose 6-phosphate + UDPglucose => H+ + Alpha,alpha'-Trehalose 6-phosphate + UDP in the cytosol. Alpha,alpha-trehalose-phosphate synthase (UDP-forming) (EC 2.4.1.15), encoded by WP_012783002.1.
- H2O + Alpha,alpha'-Trehalose 6-phosphate => D-Glucose 6-phosphate + D-Glucose in the cytosol. Trehalose-6-phosphate hydrolase (EC 3.2.1.93), encoded by WP_015801818.1 or WP_015804764.1.
- D-Glucose <=> D-Fructose in the cytosol. Xylose isomerase (EC 5.3.1.5), encoded by WP_015800632.1.
- ATP + D-Fructose => ADP + D-Fructose 6-phosphate + H+ in the cytosol. Hexokinase (D-fructose:ATP) (EC 2.7.1.4), encoded by WP_012783157.1 or WP_012783489.1.
- D-Mannose 6-phosphate <=> D-Fructose 6-phosphate in the cytosol. Mannose-6-phosphate isomerase (EC 5.3.1.8), encoded by WP_015804782.1 or WP_015805009.1.
- H2O + Alpha,alpha'-Trehalose 6-phosphate => Phosphate + Trehalose in the cytosol. Trehalose-phosphatase (EC 3.1.3.12), encoded by WP_012783001.1.
- Trehalose <=> Maltose in the cytosol. Maltose trehalose isomerase (EC 5.4.99.16), encoded by WP_015802478.1 or WP_015804765.1.
- Maltose + Maltotriose => D-Glucose + Maltotetraose in the cytosol. Amylomaltase (maltotriose) (EC 2.4.1.25), encoded by WP_015803825.1.
- Maltose + Maltotetraose => D-Glucose + Maltopentaose in the cytosol. Amylomaltase (maltotetraose) (EC 2.4.1.25), encoded by WP_015803825.1.
- Maltose + Maltopentaose => D-Glucose + Maltohexaose in the cytosol. Amylomaltase (maltopentaose) (EC 2.4.1.25), encoded by WP_015803825.1.
- Maltose + Maltohexaose => D-Glucose + Maltoheptaose in the cytosol. Amylomaltase (maltohexaose) (EC 2.4.1.25), encoded by WP_015803825.1.
- H2O + Maltoheptaose => D-Glucose + Maltohexaose in the cytosol. Maltodextrin glucosidase (maltoheptaose) (EC 3.2.1.20), encoded by WP_012782745.1 or WP_015801818.1.
- H2O + Maltohexaose => D-Glucose + Maltopentaose in the cytosol. Maltodextrin glucosidase (maltohexaose) (EC 3.2.1.20), encoded by WP_012782745.1 or WP_015801818.1.
- H2O + Maltopentaose => D-Glucose + Maltotetraose in the cytosol. Maltodextrin glucosidase (maltopentaose) (EC 3.2.1.74), encoded by WP_012782745.1 or WP_015801818.1.
- H2O + Maltotetraose => D-Glucose + Maltotriose in the cytosol. Maltodextrin glucosidase (maltotetraose), encoded by WP_012782745.1 or WP_015801818.1 or WP_015804764.1.
- H2O + Maltotriose => D-Glucose + Maltose in the cytosol. Maltodextrin glucosidase (maltotriose) (EC 3.2.1.20), encoded by WP_012782745.1 or WP_015801818.1 or WP_015804764.1.
- H2O + Trehalose => 2 D-Glucose in the cytosol. Alpha,alpha-trehalase (EC 3.2.1.28), encoded by WP_015803520.1.
- H2O + Cyclic diguanosine monophosphate => H+ + 5-Phosphoguanylyl(3->5)guanosine in the cytosol. 3,5-cyclic-nucleotide phosphodiesterase, encoded by WP_015800367.1 or WP_015800792.1 or WP_015801200.1 or WP_015804653.1 or WP_015804790.1 or WP_015804966.1 or WP_015805324.1 or WP_041838638.1.
- Cytidine + H2O => Cytosine + D-Ribose in the cytosol. Cytidine hydrolase (EC 3.2.2.8), encoded by WP_015804754.1.
- D-tartrate => H2O + Oxaloacetate in the cytosol. D(-)-tartrate dehydratase (EC 4.2.1.81), encoded by WP_015800333.1.
- H2O + Oxaloacetate + Propanoyl-CoA => 2-Methylcitrate + CoA + H+ in the cytosol. 2-methylcitrate synthase (EC 2.3.3.5), no gene assigned.
- Formyl-CoA + Oxalate <=> Formate + Oxalyl-CoA in the cytosol. Formyl-CoA Transferase (EC 2.8.3.16), encoded by WP_015802902.1.
- ATP + D-Fructose 1-phosphate => ADP + D-Fructose 1,6-bisphosphate + H+ in the cytosol. Fructose-1-phosphate kinase (EC 2.7.1.56), encoded by WP_015803657.1.
- H2O + Melibiose => D-Galactose + D-Glucose in the cytosol. A-galactosidase (melibiose) (EC 3.2.1.22), encoded by WP_012782745.1 or WP_015804872.1.
- ATP + D-Galactose <=> ADP + Alpha-D-Galactose 1-phosphate + H+ in the cytosol. Galactokinase (EC 2.7.1.6), encoded by WP_015800305.1.
- D-Glucarate => 5-Dehydro-4-deoxy-D-glucarate + H2O in the cytosol. Glucarate dehydratase (EC 4.2.1.40), encoded by WP_015800329.1.
- 5-Dehydro-4-deoxy-D-glucarate => 2-Hydroxy-3-oxopropanoate + Pyruvate in the cytosol. 5-dehydro-4-deoxyglucarate aldolase (EC 4.1.2.20), no gene assigned.
- Hydroxypyruvate <=> 2-Hydroxy-3-oxopropanoate in the cytosol. Hydroxypyruvate isomerase (EC 5.3.1.22), no gene assigned.
- 2-Hydroxy-3-oxopropanoate + H+ + NADH <=> (R)-Glycerate + NAD+ in the cytosol. Tartronate semialdehyde reductase (EC 1.1.1.60), encoded by WP_015800154.1.
- D-Glucuronate <=> D-Fructuronate in the cytosol. Glucuronate isomerase (D-glucuronate) (EC 5.3.1.12), no gene assigned.
- D-Mannonate + NAD+ <=> D-Fructuronate + H+ + NADH in the cytosol. Mannonate oxidoreductase (EC 1.1.1.57), encoded by WP_015803768.1.
- H+ + Hydroxypyruvate + NADH => (R)-Glycerate + NAD+ in the cytosol. Hydroxypyruvate reductase (NADH) (EC 1.1.1.81), encoded by WP_015802908.1.
- 5-Dehydro-D-gluconate + H+ + NADH <=> L-Idonate + NAD+ in the cytosol. L-idonate 5-dehydrogenase (EC 1.1.1.366), encoded by WP_015803766.1.
- 5-Dehydro-D-gluconate + H+ + NADPH => L-Idonate + NADP+ in the cytosol. L-indonate 5-dehydrogenase (NADP) (EC 1.1.1.264), encoded by WP_015803766.1.
- Myo-Inositol + NADP+ <=> H+ + NADPH + 2-Inosose in the cytosol. Ketoinositol reductase, encoded by WP_015801782.1 or WP_015805526.1.
- H2O + Lactose => D-Galactose + D-Glucose in the cytosol. B-galactosidase (EC 3.2.1.23), encoded by WP_012783242.1 or WP_015800813.1 or WP_015803353.1 or WP_015803676.1.
- H2O + Lactose => D-Galactose + D-Glucose in the periplasm. B-galactosidase (EC 3.2.1.23), encoded by WP_015803676.1.
- Succinyl-CoA => (R)-Methylmalonyl-CoA in the cytosol. Methylmalonyl-CoA mutase (EC 5.4.99.2), encoded by WP_015805102.1 and WP_015805103.1.
- (R)-Methylmalonyl-CoA <=> (S)-Methylmalonyl-CoA in the cytosol. Methylmalonyl-CoA epimerase (EC 5.1.99.1), encoded by WP_015804365.1 or WP_015804796.1.
- D-Mannonate => 2-Dehydro-3-deoxy-D-gluconate + H2O in the cytosol. D-mannonate hydrolyase (EC 4.2.1.8), no gene assigned.
- 2-Dehydro-3-deoxy-D-gluconate + ATP => 2-Dehydro-3-deoxy-D-gluconate 6-phosphate + ADP + H+ in the cytosol. 2-dehydro-3-deoxygluconokinase (EC 2.7.1.45), encoded by WP_015803765.1.
- 2-Oxobutanoate + CoA => Formate + Propanoyl-CoA in the cytosol. 2-Oxobutanoate formate lyase (EC 2.3.1.54), encoded by WP_015801247.1 or (WP_015801246.1 and WP_015801247.1).
- Phosphate + Propanoyl-CoA => CoA + Propanoyl phosphate in the cytosol. Phosphate acetyltransferase (EC 2.3.1.8), no gene assigned.
- 2-Phosphoglycolate + H2O => Glycolate + Phosphate in the cytosol. Phosphoglycolate phosphatase (EC 3.1.3.18), encoded by WP_015802083.1 or WP_015804700.1 or WP_015805698.1 or WP_084798987.1.
- Glycolate + Ubiquinone-8 => Glyoxylate + Ubiquinol-8 in the cytosol. Glycolate oxidase, encoded by WP_015805599.1.
- Glycolate + Menaquinone 8 => Glyoxylate + Menaquinol 8 in the cytosol. Glycolate oxidase, encoded by WP_015805599.1.
- 2-Demethylmenaquinone 8 + Glycolate => 2-Demethylmenaquinol 8 + Glyoxylate in the cytosol. Glycolate oxidase, encoded by WP_015805599.1.
- D-Mannose 1-phosphate <=> D-Mannose 6-phosphate in the cytosol. Phosphomannomutase (EC 5.4.2.8), encoded by WP_015805012.1 or WP_015805106.1 or WP_015805245.1.
- H2O + D-Mannose 6-phosphate => D-Mannose + Phosphate in the cytosol. Mannose 6-phosphate phosphatase, encoded by WP_015804147.1.
- 2-Deoxy-D-ribose 1-phosphate <=> 2-Deoxy-D-ribose 5-phosphate in the cytosol. Phosphopentomutase 2 (deoxyribose) (EC 5.4.2.7), no gene assigned.
- 2-Deoxy-D-ribose 5-phosphate => Acetaldehyde + Glyceraldehyde 3-phosphate in the cytosol. Deoxyribose-phosphate aldolase (EC 4.1.2.4), encoded by WP_015803445.1.
- Acetaldehyde + H2O + NAD+ => Acetate + 2 H+ + NADH in the cytosol. Aldehyde dehydrogenase (acetaldehyde, NAD) (EC 1.2.1.5), encoded by WP_012783707.1 or WP_015801607.1 or WP_015801882.1 or WP_015803571.1.
- Acetaldehyde + H2O + NADP+ => Acetate + 2 H+ + NADPH in the cytosol. Aldehyde dehydrogenase (acetaldehyde, NADP) (EC 1.2.1.5), encoded by WP_012783707.1.
- L-Rhamnose <=> L-Rhamnulose in the cytosol. L-rhamnose isomerase (EC 5.3.1.14), encoded by WP_041837828.1.
- ATP + L-Rhamnulose => ADP + H+ + L-Rhamnulose 1-phosphate in the cytosol. Rhamnulokinase (EC 2.7.1.5), encoded by WP_015801855.1.
- L-Rhamnulose 1-phosphate <=> Dihydroxyacetone phosphate + L-Lactaldehyde in the cytosol. Rhamnulose-1-phosphate aldolase (EC 4.1.2.19), no gene assigned.
- Dihydroxyacetone phosphate + H2O => Dihydroxyacetone + Phosphate in the cytosol. Alkaline phosphatase (EC 3.1.3.2), encoded by WP_015800677.1.
- H2O + L-Lactaldehyde + NAD+ => 2 H+ + L-Lactate + NADH in the cytosol. Lactaldehyde dehydrogenase (EC 1.2.1.22), encoded by WP_012783707.1 or WP_015801607.1.
- H+ + L-Lactaldehyde + NADH <=> (S)-Propane-1,2-diol + NAD+ in the cytosol. Lacaldehyde reductase (S-propane-1,2-diol forming) (EC 1.1.1.77), no gene assigned.
- H2O + Sucrose => D-Fructose + D-Glucose in the cytosol. Sucrose hydrolyzing enzyme (EC 3.2.1.48), encoded by WP_015801818.1.
- 2-Oxoglutarate + O2 + Taurine => Aminoacetaldehyde + CO2 + H+ + Sulfite + Succinate in the cytosol. Taurine dioxygenase (EC 1.14.11.17), encoded by WP_015803119.1.
- UDPglucose <=> UDPgalactose in the cytosol. UDPglucose 4-epimerase (EC 5.1.3.2), encoded by WP_012782790.1 or WP_015800304.1 or WP_015801640.1 or WP_015803510.1 or WP_015805415.1 or WP_041837505.1.
- H2O + Uridine => D-Ribose + Uracil in the cytosol. Uridine hydrolase (EC 3.2.2.3), encoded by WP_015804754.1.
- 3-Methyl-2-oxobutanoate + CoA + Ferredoxin (oxidized form 4:2) <=> CO2 + H+ + Isobutyryl-CoA + Ferredoxin (reduced form 4:2) in the cytosol. 3-methyl-2-oxobutanoate dehydrogenase (ferredoxin), no gene assigned.
- (S)-3-Methyl-2-oxopentanoate + CoA + Ferredoxin (oxidized form 4:2) <=> CO2 + H+ + 2-Methylbutanoyl-CoA + Ferredoxin (reduced form 4:2) in the cytosol. 3-methyl-2-oxopentanoate dehydrogenase (ferredoxin), no gene assigned.
- D-Xylose <=> D-Xylulose in the cytosol. Xylose isomerase (EC 5.3.1.5), encoded by WP_015800632.1.
- ATP + D-Xylulose => ADP + H+ + D-Xylulose 5-phosphate in the cytosol. Xylulokinase (EC 2.7.1.17), encoded by WP_015800633.1.
- Glycerol 3-phosphate + H2O => Glycerol + Phosphate in the cytosol. Glycerol-3-phosphatase (EC 3.1.3.21), encoded by WP_015801901.1.
- ATP + Glycerol => ADP + Glycerol 3-phosphate + H+ in the cytosol. Glycerol kinase (EC 2.7.1.30), encoded by WP_015805093.1.

Genes: WP_015800270.1, WP_012782900.1, WP_015804754.1, WP_015805596.1, WP_015803151.1, WP_015800913.1, WP_015801607.1, WP_012783707.1, WP_015801882.1, WP_015803571.1, WP_015800677.1, WP_015804952.1, WP_015803825.1, WP_015800700.1, WP_015801488.1, WP_041837230.1, WP_041836629.1, WP_015800367.1, WP_015800792.1, WP_015801200.1, WP_015804653.1, WP_015804790.1, WP_015804966.1, WP_015805324.1, WP_041838638.1, WP_015803765.1, WP_015800602.1, WP_015804915.1, WP_041837461.1, WP_015803445.1, WP_015800333.1, WP_015802902.1, WP_015803657.1, WP_015801901.1, WP_015800305.1, WP_012782745.1, WP_015804872.1, WP_015800329.1, WP_015805599.1, WP_015805093.1, WP_012783157.1, WP_012783489.1, WP_015802908.1, WP_015803766.1, WP_015801782.1, WP_015805526.1, WP_012783242.1, WP_015800813.1, WP_015803353.1, WP_015803676.1, WP_015804782.1, WP_015805009.1, WP_015803768.1, WP_015802299.1, WP_015804888.1, WP_015801818.1, WP_015804764.1, WP_015804365.1, WP_015804796.1, WP_015805102.1, WP_015805103.1, WP_015804147.1, WP_015802478.1, WP_015804765.1, WP_015801247.1, WP_015801246.1, WP_015804025.1, WP_012782798.1, WP_012783410.1, WP_015805363.1, WP_015805364.1, WP_015805365.1, WP_015805366.1, WP_015805367.1, WP_084798801.1, WP_015802083.1, WP_015804700.1, WP_015805698.1, WP_084798987.1, WP_015805567.1, WP_015805012.1, WP_015805106.1, WP_015805245.1, WP_012783001.1, WP_015800756.1, WP_015805602.1, WP_015805738.1, WP_041837012.1, WP_015800698.1, WP_015800699.1, WP_041837828.1, WP_015801855.1, WP_015803119.1, WP_012783002.1, WP_015803520.1, WP_015800154.1, WP_012782790.1, WP_015800304.1, WP_015801640.1, WP_015803510.1, WP_015805415.1, WP_041837505.1, WP_015800632.1, WP_015800633.1